AGORA2 Lachnospira pectinoschiza ERR1022401, a genome-scale metabolic model of Lachnospira pectinoschiza ERR1022401: subsystems with one or two reactions
Reactions are grouped by the subsystem they have in other AGORA2 strains.

- acyl carrier protein + Acetyl-CoA <-> Acetyl-ACP + CoA in the cytoplasm. Acetyl Coenzyme A Acp Transacylase (EC 2.3.1.38), encoded by ERR1022401.contigs.RAST.CDS.2054 and ERR1022401.contigs.RAST.CDS.2059.
- acyl carrier protein + Malonyl-CoA <-> CoA + Malonyl-[acyl-carrier protein] in the cytoplasm. Malonyl Coenzyme A-Acp Transacylase (EC 2.3.1.85), encoded by ERR1022401.contigs.RAST.CDS.2057.
Subsystem: Fatty acid oxidation

- ADP [cytoplasm] + 4 H+ [extracellular] + phosphate [cytoplasm] -> ATP [cytoplasm] + H2O [cytoplasm] + 3 H+ [cytoplasm]. ATP synthase (four protons for one ATP) (EC 3.6.3.14), encoded by (ERR1022401.contigs.RAST.CDS.666 or ERR1022401.contigs.RAST.CDS.486) and unknown gene and (ERR1022401.contigs.RAST.CDS.664 or ERR1022401.contigs.RAST.CDS.488) and (ERR1022401.contigs.RAST.CDS.663 or ERR1022401.contigs.RAST.CDS.489) and unknown gene and ERR1022401.contigs.RAST.CDS.485 and unknown genes and (ERR1022401.contigs.RAST.CDS.665 or ERR1022401.contigs.RAST.CDS.487).
- Reduced ferredoxin -> Oxidized ferredoxin + Hydrogen in the cytoplasm. hydrogen:ferredoxin oxidoreductase (EC 1.12.7.2), no gene assigned.
Subsystem: Respiration

- Holocarboxylase (biotin covalent bound to Lys residue of apoC) + ATP + Bicarbonate -> ADP + Carboxybiotin-carboxyl-carrier protein + H+ + phosphate in the cytoplasm. biotin-carboxyl-carrier-protein:carbon-dioxide ligase (ADP-forming), encoded by ERR1022401.contigs.RAST.CDS.2060 and ERR1022401.contigs.RAST.CDS.1781 and ERR1022401.contigs.RAST.CDS.2062 and unknown gene.
- S-Adenosyl-L-methionine + Dethiobiotin + Sulfur -> Biotin + 5-Deoxyadenosine + H+ + L-methionine in the cytoplasm. Biotin synthase (EC 2.8.1.6), encoded by ERR1022401.contigs.RAST.CDS.549.
Subsystem: Biotin metabolism

- 2-Carboxy-2,5-dihydro-5-oxofuran-2-acetate + H+ -> 5-Oxo-4,5-dihydrofuran-2-acetate + CO2 in the cytoplasm. 4-carboxymuconolactone decarboxylase (EC 4.1.1.44), encoded by ERR1022401.contigs.RAST.CDS.374.
Subsystem: Benzoate degradation

- Coproporphyrinogen III + 2 H+ + O2 -> 2 CO2 + 2 H2O + Protoporphyrinogen IX in the cytoplasm. Coproporphyrinogen Oxidase (O2 Required) (EC 1.3.3.3), encoded by ERR1022401.contigs.RAST.CDS.803.
Subsystem: Heme synthesis

- dTTP + D-Glucose 1-phosphate + H+ -> dTDP-glucose(2-) + Diphosphate in the cytoplasm. Glucose-1-Phosphate Thymidylyltransferase (EC 2.7.7.24), encoded by ERR1022401.contigs.RAST.CDS.2507 or ERR1022401.contigs.RAST.CDS.1550.
- dTDP-glucose(2-) -> dTDP-4-dehydro-6-deoxy-alpha-D-glucose(2-) + H2O in the cytoplasm. DTDPglucose 4, 6-Dehydratase (EC 4.2.1.46), encoded by ERR1022401.contigs.RAST.CDS.2506.
Subsystem: Nucleotide sugar metabolism

- ATP + L-glutamate + tRNA (Glu) -> AMP + L-Glutamyl-tRNA(Glu) + Diphosphate in the cytoplasm. Glutamyl-tRNA synthetase (EC 6.1.1.17), encoded by ERR1022401.contigs.RAST.CDS.2607.
Subsystem: tRNA Charging

- GTP + H2O -> 7,8-dihydroneopterin 3-triphosphate(4-) + Formate + H+ in the cytoplasm. GTP Cyclohydrolase I (EC 3.5.4.16), encoded by ERR1022401.contigs.RAST.CDS.1489.
Subsystem: Tetrahydrobiopterin metabolism

- CO2 + H2O <-> H+ + Bicarbonate in the cytoplasm. Carboxylic Acid Dissociation (EC 4.2.1.1), no gene assigned.
Subsystem: Miscellaneous

- H2O + Diphosphate -> H+ + 2 phosphate in the cytoplasm. Inorganic Diphosphatase (EC 3.6.1.1), encoded by ERR1022401.contigs.RAST.CDS.1909.
Subsystem: Oxidative phosphorylation

- NADP+ + Protein dithiol <-> H+ + NADPH + Protein disulfide in the cytoplasm. NADPH protein-disulfide oxidoreductase, encoded by ERR1022401.contigs.RAST.CDS.2030.
Subsystem: Others

- dTDP-4-dehydro-6-deoxy-L-mannose(2-) + H+ + NADPH <-> dTDP-L-rhamnose + NADP+ in the cytoplasm. dTDP-4-dehydrorhamnose reductase, reversible (EC 1.1.1.133), encoded by ERR1022401.contigs.RAST.CDS.2306 or ERR1022401.contigs.RAST.CDS.1613.
Subsystem: Lipopolysaccharide biosynthesis

- Hydrogen peroxide + Reduced thioredoxin -> 2 H2O + Oxidized thioredoxin in the cytoplasm. hydrogen peroxide reductase (thioredoxin) (EC 1.11.1.7), encoded by ERR1022401.contigs.RAST.CDS.2436 or ERR1022401.contigs.RAST.CDS.2669.
Subsystem: ROS detoxification